# Integrin signaling - Epinephelus lanceolatus (giant grouper)
KEGG pathway ely04518
Organism: Epinephelus lanceolatus (giant grouper) (Eukaryotes > Animals > Fishes > other Teleostei)
Derived from the reference map by orthology, which does not show that the pathway is active here.

Interactions and regulation (reference wiring, genes placed by orthology)
  lamc3 group (lamc3, lamb4, lama1, lama2, lama5, lama4, lamb1b, lamb1a, lamb2, lamb2l, lamb3, lamc1, lamc2, 117263515 [LAMA3_5]) activates the complex of itgb1a/117271807 [ITGB1] + itga3b/117268970 [ITGA3].
  vcam1b activates the complex of itga9 + itgb1a/117271807 [ITGB1].
  fn1a/fn1b activates the complex of itgb1a/117271807 [ITGB1] + itga5/117257472 [ITGA5].
  fn1a/fn1b activates the complex of itgav + itgb1a/117271807 [ITGB1].
  col1a1b group (col1a1b, col1a2, col1a1a, col2a1b, col2a1a, col4a6, col4a5, col4a2, col4a1, col4a3, col4a4, col6a1, col6a2, col9a1b, col9a1a, col9a3, col9a2, col9a1c, 117272345 [COL4A], 117272346 [COL4A], 117249840 [COL6A], 117251369 [COL6A], 117265855 [COL6A], 117266434 [COL6A]) activates the complex of itgb1a/117271807 [ITGB1] + itga1.
  lamc3 group activates the complex of itgb1a/117271807 [ITGB1] + itga1.
  col1a1b group activates the complex of itga2.2 + itgb1a/117271807 [ITGB1].
  lamc3 group activates the complex of itga2.2 + itgb1a/117271807 [ITGB1].
  chad activates the complex of itga2.2 + itgb1a/117271807 [ITGB1].
  reln activates the complex of itgb1a/117271807 [ITGB1] + itga3b/117268970 [ITGA3].
  thbs2a group (thbs2a, thbs4a, comp, thbs3a, thbs4b, thbs1a, thbs1b, 117247535 [THBS2S]) activates the complex of itgb1a/117271807 [ITGB1] + itga3b/117268970 [ITGA3].
  lamc3 group activates the complex of itgb1a/117271807 [ITGB1] + itga6a group (itga6a, 117261210 [ITGA6], 117272232 [ITGA6], 117272371 [ITGA6]).
  tncb group (tncb, tnxbb, tnr, tnca) activates the complex of itga9 + itgb1a/117271807 [ITGB1].
  vcam1b activates the complex of itgb1a/117271807 [ITGB1] + itga4.
  117254689 [C3]/117254690 [C3]/117254691 [C3] activates the complex of 117246717 [ITGAM] + itgb2.
  fgb/fgg activates the complex of 117246717 [ITGAM] + itgb2.
  fn1a/fn1b activates the complex of itga8 + itgb1a/117271807 [ITGB1].
  vtna/vtnb activates the complex of itga8 + itgb1a/117271807 [ITGB1].
  tncb group activates the complex of itga8 + itgb1a/117271807 [ITGB1].
  fbn1 activates the complex of itgb1a/117271807 [ITGB1] + itga5/117257472 [ITGA5].
  thbs2a group activates the complex of itgb1a/117271807 [ITGB1] + itga5/117257472 [ITGA5].
  vtna/vtnb activates the complex of itgav + itgb1a/117271807 [ITGB1].
  vtna/vtnb activates the complex of itgav + itgb3b/itgb3a/117250949 [ITGB3].
  fn1a/fn1b activates the complex of itgav + itgb3b/itgb3a/117250949 [ITGB3].
  vwf activates the complex of itgav + itgb3b/itgb3a/117250949 [ITGB3].
  col1a1b group activates the complex of itga10 + itgb1a/117271807 [ITGB1].
  col1a1b group activates the complex of itga11a/itga11b + itgb1a/117271807 [ITGB1].
  lamc3 group activates the complex of itgb1a/117271807 [ITGB1] + itga7.
  lamc3 group activates the complex of itga6a group + itgb4.
  fn1a/fn1b activates itga4.
  fn1a/fn1b activates the complex of itgb1a/117271807 [ITGB1] + itga4.
  thbs2a group activates the complex of itgb1a/117271807 [ITGB1] + itga4.
  vcam1b activates itga4.
  117254689 [C3]/117254690 [C3]/117254691 [C3] activates itgb2.
  fgb/fgg activates itgb2.
  vcam1b activates itgb2.
  fgb/fgg activates itgb2.
  The complex of npnta/117245851 [NPNT] + frem1a group (frem1a, frem1b, frem2b, frem2a) + fras1 activates the complex of itga8 + itgb1a/117271807 [ITGB1].
  fn1a/fn1b activates the complex of itga2b + itgb3b/itgb3a/117250949 [ITGB3].
  vwf activates the complex of itga2b + itgb3b/itgb3a/117250949 [ITGB3].
  thbs2a group activates the complex of itga2b + itgb3b/itgb3a/117250949 [ITGB3].
  fgb/fgg activates the complex of itga2b + itgb3b/itgb3a/117250949 [ITGB3].
  thbs2a group activates the complex of itgav + itgb3b/itgb3a/117250949 [ITGB3].
  vtna/vtnb activates the complex of itgav + itgb5.
  fgb/fgg activates the complex of itgav + itgb3b/itgb3a/117250949 [ITGB3].
  tgfb1a activates the complex of itgav + itgb5.
  fn1a/fn1b activates itgb2.
  vtna/vtnb activates the complex of itga2b + itgb3b/itgb3a/117250949 [ITGB3].
  fn1a/fn1b activates the complex of itgb6 + itgav.
  tncb group activates the complex of itgb6 + itgav.
  fn1a/fn1b activates the complex of itgb8 + itgav.
  tgfb1a activates the complex of itgb6 + itgav.
  tgfb1a activates the complex of itgb8 + itgav.
  chad group (lamc3, chad, col1a1b, col1a2, col1a1a, col2a1b, col2a1a, col4a6, col4a5, col4a2, col4a1, col4a3, col4a4, col6a1, col6a2, col9a1b, col9a1a, col9a3, col9a2, col9a1c, thbs2a, thbs4a, comp, thbs3a, thbs4b, frem1a, frem1b, frem2b, frem2a, fbn1, fgb, fgg, lamb4, fn1a, fn1b, npnta, lama1, lama2, tncb, tnxbb, tnr, tnca, lama5, lama4, lamb1b, lamb1a, lamb2, lamb2l, lamb3, lamc1, lamc2, reln, tgfb1a, thbs1a, thbs1b, vcam1b, vtna, vtnb, vwf, fras1, 117272345 [COL4A], 117272346 [COL4A], 117249840 [COL6A], 117251369 [COL6A], 117265855 [COL6A], 117266434 [COL6A], 117247535 [THBS2S], 117245851 [NPNT], 117263515 [LAMA3_5], 117254689 [C3], 117254690 [C3], 117254691 [C3], 117248092 [CDH1], 117248591 [CDH1], si:dkey-30c15.12) activates the complex of itgb1a group (itgb1a, itgb2, itgb3b, itgb3a, itgb4, itgb5, itgb6, itgb8, 117271807 [ITGB1], 117250949 [ITGB3]) + itga11a group (itga11a, itga11b, itga6a, itga1, itga2.2, itga2b, itga3b, itga4, itga5, itga7, itga9, zmp:0000001082, itgav, itga10, itga8, 117261210 [ITGA6], 117272232 [ITGA6], 117272371 [ITGA6], 117268970 [ITGA3], 117257472 [ITGA5], 117246717 [ITGAM]).
  The complex of itgb1a group + itga11a group activates flna/flnba, tln2a/tln2b/tln1, 117247190 [VCL]/117248434 [VCL], pxnb/117256868 [PXN], actn4/actn1/117267367 [ACTN1_4], fermt2/fermt1/fermt3b, the complex of parvb/parvg/parvaa + lims2/117259137 [LIMS1_2] + ilk/117259759 [ILK], ptk2aa/117266168 [PTK2] and src/117256813 [SRC].
  pxnb/117256868 [PXN] activates actb1/actb2.
  117247190 [VCL]/117248434 [VCL] activates actb1/actb2.
  tln2a/tln2b/tln1 activates actb1/actb2.
  flna/flnba activates actb1/actb2.
  The complex of parvb/parvg/parvaa + lims2/117259137 [LIMS1_2] + ilk/117259759 [ILK] activates actb1/actb2 and arhgef6.
  arhgef6 activates rac1b group (rac1b, rac2, rac3b, 117247317 [RAC1]) and cdc42 group (cdc42, cdc42l, 117258161 [CDC42], 117263484 [CDC42]).
  cdc42 group indirectly activates actb1/actb2.
  rac1b group indirectly activates actb1/actb2.
  actn4/actn1/117267367 [ACTN1_4] activates actb1/actb2.
  src/117256813 [SRC] activates pik3r3b group (pik3r3b, pik3r1, pik3r2, pik3ca, pik3cd, pik3cb, 117252529 [PIK3R1_2_3], 117254143 [PIK3R1_2_3], 117271502 [PIK3R1_2_3], 117271943 [PIK3CA_B_D]).
  pik3r3b group indirectly activates akt3a group (akt3a, akt3b, akt2, akt1, 117268156 [AKT]).
  akt3a group activates mtor by phosphorylation.
  ptk2aa/117266168 [PTK2] activates pik3r3b group.
  ilk/117259759 [ILK] inhibits gsk3ba by phosphorylation.
  ilk/117259759 [ILK] activates akt3a group by phosphorylation.
  gsk3ba inhibits ctnnb1/117263601 [CTNNB1] by phosphorylation.
  ctnnb1/117263601 [CTNNB1] indirectly activates ccnd1 group (ccnd1, ccnd2a, ccndx, ccnd3, 117261946 [CCND1], 117249418 [CCND2]).
  egf group (egf, vegfd, vegfc, hgfa, hgfb, igf1, igf3, pdgfaa, pdgfab, pdgfba, pgfb, pdgfd, pdgfc, vegfba, vegfab, 117254787 [VEGFC_D], 117270645 [PGF], 117266063 [VEGFA]) activates egfra group (egfra, erbb2, kdrl, flt1, flt4, igf1ra, kdr, met, pdgfra, pdgfrb, 117264749 [EGFR], 117253608 [IGF1R], 117270921 [PDGFRB]).
  egfra group binds nck2a.
  nck2a binds lims2/117259137 [LIMS1_2].

Genes
  pik3ca (117253448): phosphatidylinositol-4,5-bisphosphate 3-kinase catalytic subunit alpha/beta/delta [K00922; EC 2.7.1.153]
  pik3cd (117258562): phosphatidylinositol 4,5-bisphosphate 3-kinase catalytic subunit delta isoform [K00922; EC 2.7.1.153]
  pik3cb (117259836): phosphatidylinositol 4,5-bisphosphate 3-kinase catalytic subunit beta isoform [K00922; EC 2.7.1.153]
  117271943: phosphatidylinositol-4,5-bisphosphate 3-kinase catalytic subunit alpha/beta/delta [K00922; EC 2.7.1.153]
  117263601: catenin beta 1 [K02105]
  ctnnb1 (117265767): catenin beta 1 [K02105]
  117252529: phosphoinositide-3-kinase regulatory subunit alpha/beta/delta [K02649]
  117254143: phosphoinositide-3-kinase regulatory subunit alpha/beta/delta [K02649]
  pik3r3b (117254148): phosphoinositide-3-kinase, regulatory subunit 3b (gamma) isoform X1 [K02649]
  pik3r1 (117269552): phosphatidylinositol 3-kinase regulatory subunit alpha isoform X1 [K02649]
  117271502: phosphoinositide-3-kinase regulatory subunit alpha/beta/delta [K02649]
  pik3r2 (117271508): phosphatidylinositol 3-kinase regulatory subunit beta [K02649]
  gsk3ba (117251073): glycogen synthase kinase-3 beta isoform X1 [K03083; EC 2.7.11.26]
  vwf (117262812): von Willebrand factor [K03900]
  fgb (117272658): fibrinogen beta chain [K03904]
  fgg (117255995): fibrinogen gamma chain [K03905]
  117254689: complement C3-like isoform X1 [K03990]
  117254690: complement C3-like [K03990]
  117254691: LOW QUALITY PROTEIN: complement C3-like [K03990]
  egf (117260540): epidermal growth factor [K04357]
  pdgfaa (117255028): platelet-derived growth factor subunit A [K04359]
  pdgfab (117268594): platelet-derived growth factor subunit A [K04359]
  117264749: melanoma receptor tyrosine-protein kinase-like [K04361; EC 2.7.10.1]
  egfra (117272055): epidermal growth factor receptor [K04361; EC 2.7.10.1]
  pdgfra (117253552): platelet-derived growth factor receptor alpha [K04363; EC 2.7.10.1]
  117247317: ras-related C3 botulinum toxin substrate 1 [K04392]
  rac1b (117268536): ras-related C3 botulinum toxin substrate 1-like [K04392]
  cdc42 (117256198): cell division control protein 42 homolog isoform X1 [K04393]
  117258161: cell division control protein 42 homolog isoform X1 [K04393]
  117263484: cell division control protein 42 homolog [K04393]
  cdc42l (117266450): cell division cycle 42, like [K04393]
  flna (117258278): filamin-A [K04437]
  akt3a (117247924): RAC-gamma serine/threonine-protein kinase [K04456; EC 2.7.11.1]
  akt3b (117255629): RAC-gamma serine/threonine-protein kinase [K04456; EC 2.7.11.1]
  akt2 (117259841): RAC-beta serine/threonine-protein kinase isoform X1 [K04456; EC 2.7.11.1]
  akt1 (117267058): RAC-alpha serine/threonine-protein kinase [K04456; EC 2.7.11.1]
  117268156: RAC-beta serine/threonine-protein kinase-like [K04456; EC 2.7.11.1]
  ccnd1 (117257798): G1/S-specific cyclin-D1 [K04503]
  117261946: G1/S-specific cyclin-D1 [K04503]
  117247535: thrombospondin-2-like [K04659]
  thbs2a (117248473): thrombospondin-2 isoform X1 [K04659]
  thbs4a (117252120): thrombospondin-4a [K04659]
  comp (117253421): cartilage oligomeric matrix protein [K04659]
  thbs3a (117265990): thrombospondin-3a-like isoform X1 [K04659]
  thbs4b (117270094): thrombospondin-4-B [K04659]
  erbb2 (117247291): receptor tyrosine-protein kinase erbB-2 isoform X1 [K05083; EC 2.7.10.1]
  117253608: insulin-like growth factor 1 receptor isoform X1 [K05087; EC 2.7.10.1]
  igf1ra (117261726): insulin-like growth factor 1a receptor [K05087; EC 2.7.10.1]
  pdgfrb (117260792): platelet-derived growth factor receptor beta [K05089; EC 2.7.10.1]
  117270921: platelet-derived growth factor receptor beta-like isoform X1 [K05089; EC 2.7.10.1]
  kdrl (117255381): vascular endothelial growth factor receptor kdr-like [K05096; EC 2.7.10.1]
  flt1 (117264653): vascular endothelial growth factor receptor 1 isoform X1 [K05096; EC 2.7.10.1]
  flt4 (117261175): vascular endothelial growth factor receptor 3 isoform X1 [K05097; EC 2.7.10.1]
  kdr (117254002): LOW QUALITY PROTEIN: vascular endothelial growth factor receptor 2 [K05098; EC 2.7.10.1]
  met (117262484): hepatocyte growth factor receptor [K05099; EC 2.7.10.1]
  vegfba (117259938): vascular endothelial growth factor A [K05448]
  117266063: vascular endothelial growth factor A [K05448]
  vegfab (117270734): vascular endothelial growth factor A [K05448]
  vegfd (117252661): vascular endothelial growth factor C/D [K05449]
  117254787: vascular endothelial growth factor C/D [K05449]
  vegfc (117255017): vascular endothelial growth factor C/D [K05449]
  pdgfd (117259313): platelet derived growth factor C/D [K05450]
  pdgfc (117260587): platelet derived growth factor C/D [K05450]
  igf1 (117248938): insulin-like growth factor I isoform X1 [K05459]
  igf3 (117258901): insulin-like growth factor 3 [K05459]
  hgfa (117249132): hepatocyte growth factor [K05460]
  hgfb (117261655): hepatocyte growth factor [K05460]
  lamc1 (117271969): laminin, gamma 1 [K05635]
  lamb1b (117249342): laminin, beta 1 [K05636]
  lamb1a (117262428): laminin, beta 1 [K05636]
  lama1 (117265054): laminin subunit alpha-1 [K05637]
  lama2 (117271160): laminin, alpha 1/2 [K05637]
  117248092: cadherin-1-like [K05689]
  117248591: B-cadherin-like [K05689]
  si:dkey-30c15.12 (117262549): LOW QUALITY PROTEIN: B-cadherin [K05689]
  actb1 (117255634): actin, cytoplasmic 1 [K05692]
  actb2 (117268637): actin, cytoplasmic 2 [K05692]
  actn4 (117260104): alpha-actinin-4 isoform X1 [K05699]
  actn1 (117267256): alpha-actinin-1 isoform X1 [K05699]
  117267367: alpha-actinin-1-like [K05699]
  117247190: vinculin isoform X1 [K05700]
  117248434: vinculin-like isoform X1 [K05700]
  117256813: proto-oncogene tyrosine-protein kinase Src-like isoform X1 [K05704; EC 2.7.10.2]
  src (117258173): proto-oncogene tyrosine-protein kinase Src isoform X1 [K05704; EC 2.7.10.2]
  fn1a (117251302): fibronectin 1a isoform X1 [K05717]
  fn1b (117268049): fibronectin 1b isoform X3 [K05717]
  zmp:0000001082 (117255965): integrin alpha-L [K05718]
  itgb1a (117264718): integrin beta-1a isoform X1 [K05719]
  117271807: integrin beta-1-like [K05719]
  ptk2aa (117263460): focal adhesion kinase 1-like isoform X1 [K05725; EC 2.7.10.2]
  117266168: focal adhesion kinase 1-like isoform X1 [K05725; EC 2.7.10.2]
  arhgef6 (117260964): Rho guanine nucleotide exchange factor 6 [K05729]
  pxnb (117252713): uncharacterized protein pxnb isoform X1 [K05760]
  117256868: uncharacterized protein LOC117256868 isoform X1 [K05760]
  col1a1b (117246975): collagen type I alpha [K06236]
  col1a2 (117263211): collagen type I alpha [K06236]
  col1a1a (117269031): collagen type I alpha [K06236]
  col4a6 (117245661): collagen alpha-6(IV) chain isoform X1 [K06237]
  col4a5 (117245791): collagen alpha-5(IV) chain isoform X1 [K06237]
  col4a2 (117251197): collagen alpha-2(IV) chain isoform X1 [K06237]
  col4a1 (117251198): collagen alpha-1(IV) chain [K06237]
  col4a3 (117259236): collagen alpha-5(IV) chain [K06237]
  col4a4 (117259490): collagen alpha-4(IV) chain [K06237]
  117272345: collagen alpha-4(IV) chain-like [K06237]
  117272346: collagen alpha-5(IV) chain-like [K06237]
  117249840: collagen alpha-2(VI) chain-like isoform X1 [K06238]
  117251369: collagen alpha-3(VI) chain-like isoform X1 [K06238]
  117265855: collagen alpha-6(VI) chain-like [K06238]
  117266434: collagen alpha-6(VI) chain-like isoform X1 [K06238]
  col6a1 (117271812): collagen alpha-1(VI) chain [K06238]
  col6a2 (117271874): collagen alpha-2(VI) chain [K06238]
  lama5 (117258312): laminin, alpha 3/5 [K06240]
  117263515: laminin, alpha 3/5 [K06240]
  lama4 (117270930): laminin, alpha 4 [K06241]
  lamb2 (117258129): laminin, beta 2 [K06243]
  lamb2l (117258426): laminin, beta 2 [K06243]
  lamb3 (117257423): laminin, beta 3 [K06244]
  lamb4 (117261829): laminin, beta 4 [K06245]
  lamc2 (117271973): laminin, gamma 2 [K06246]
  lamc3 (117269728): laminin, gamma 3 [K06247]
  chad (117247257): chondroadherin [K06248]
  reln (117262032): reelin [K06249; EC 3.4.21.-]
  vtna (117259930): vitronectin a [K06251]
  vtnb (117263951): vitronectin b [K06251]
  tncb (117251891): tenascin [K06252]
  tnxbb (117263591): tenascin [K06252]
  tnr (117264172): tenascin [K06252]
  tnca (117269631): tenascin [K06252]
  tln2a (117251962): talin-2a isoform X1 [K06271]
  tln2b (117261769): talin-2 isoform X1 [K06271]
  tln1 (117269585): talin-1 [K06271]
  117259759: integrin-linked protein kinase [K06272; EC 2.7.11.1]
  ilk (117262586): integrin-linked protein kinase [K06272; EC 2.7.11.1]
  parvb (117262263): beta-parvin isoform X1 [K06275]
  parvg (117262265): gamma-parvin isoform X1 [K06275]
  parvaa (117262590): parvin, alpha a isoform X1 [K06275]
  117246717: integrin alpha-M-like [K06461]
  itgb2 (117249415): integrin beta-2 [K06464]
  itga2b (117268277): integrin alpha-IIb isoform X1 [K06476]
  itga1 (117269838): integrin alpha-1 [K06480]
  itga2.2 (117253109): integrin alpha-2 [K06481]
  itga3b (117247616): integrin alpha-3b isoform X1 [K06482]
  117268970: integrin alpha-3-like isoform X1 [K06482]
  itga4 (117251537): integrin alpha-4 [K06483]
  117257472: integrin alpha-5-like [K06484]
  itga5 (117257964): integrin alpha-5 [K06484]
  itga6a (117251491): integrin alpha-6 isoform X1 [K06485]
  117261210: integrin alpha-6-like isoform X1 [K06485]
  117272232: integrin alpha-6-like isoform X1 [K06485]
  117272371: integrin alpha-6-like isoform X1 [K06485]
  itgav (117251214): integrin alpha-V [K06487]
  117250949: integrin beta-3-like [K06493]
  itgb3b (117259756): integrin beta-3-like isoform X1 [K06493]
  itgb3a (117268767): integrin beta-3a [K06493]
  itgb4 (117247187): integrin beta-4 isoform X1 [K06525]
  vcam1b (117254221): vascular cell adhesion protein 1b isoform X1 [K06527]
  itga7 (117257066): integrin alpha-7 isoform X1 [K06583]
  itga8 (117266384): integrin alpha 8 [K06584]
  itga9 (117248456): integrin alpha 9 [K06585]
  itga10 (117265607): integrin alpha 10 [K06586]
  itga11a (117255911): integrin alpha 11 [K06587]
  itga11b (117261934): integrin alpha 11 [K06587]
  itgb5 (117249724): integrin beta 5 [K06588]
  itgb6 (117251348): integrin beta-6 [K06589]
  itgb8 (117264030): integrin beta-8 [K06591]
  117245851: nephronectin [K06824]
  npnta (117255736): nephronectin [K06824]
  fbn1 (117264531): fibrillin-1 [K06825]
  mtor (117258353): serine/threonine-protein kinase mTOR [K07203; EC 2.7.11.1]
  mtor (117258881): serine/threonine-protein kinase mTOR [K07203; EC 2.7.11.1]
  rac2 (117254575): Ras-related C3 botulinum toxin substrate 2 [K07860]
  rac3b (117247334): Ras-related C3 botulinum toxin substrate 3 [K07861]
  col9a1b (117247953): collagen type IX alpha [K08131]
  col9a1a (117255435): collagen type IX alpha [K08131]
  col9a3 (117258138): collagen type IX alpha [K08131]
  col9a2 (117263082): collagen type IX alpha [K08131]
  col9a1c (117263925): collagen type IX alpha [K08131]
  117249418: G1/S-specific cyclin-D2 [K10151]
  ccnd2a (117261646): G1/S-specific cyclin-D2 [K10151]
  ccndx (117268238): G1/S-specific cyclin-D2 [K10151]
  ccnd3 (117257102): G1/S-specific cyclin-D3 [K10152]
  tgfb1a (117259934): transforming growth factor, beta 1a [K13375]
  thbs1a (117267199): thrombospondin-1-like [K16857]
  thbs1b (117270742): thrombospondin-1 [K16857]
  pgfb (117267586): placenta growth factor [K16859]
  117270645: placenta growth factor [K16859]
  fermt1 (117270474): fermitin family homolog 1 [K17082]
  fermt2 (117266987): fermitin family homolog 2 isoform X1 [K17083]
  fermt3b (117255572): fermitin family homolog 3b [K17084]
  pdgfba (117255771): platelet-derived growth factor subunit B [K17386]
  col2a1b (117256737): collagen type II alpha [K19719]
  col2a1a (117258415): collagen type II alpha [K19719]
  nck2a (117251511): NCK adaptor protein 2 [K19862]
  lims2 (117251254): LIM and senescent cell antigen-like-containing domain protein 2 isoform X1 [K23354]
  117259137: LIM and senescent cell antigen-like-containing domain protein 1 isoform X1 [K23354]
  fras1 (117252553): extracelluar matrix protein FRAS1 [K23379]
  frem1a (117246228): FRAS1-related extracelluar matrix protein 1/2 [K23380]
  frem1b (117254414): FRAS1-related extracelluar matrix protein 1/2 [K23380]
  frem2b (117259593): FRAS1-related extracelluar matrix protein 1/2 [K23380]
  frem2a (117271883): FRAS1-related extracelluar matrix protein 1/2 [K23380]
  flnba (117256283): filamin-B [K27392]
